# Protein translocation > peroxisome > importomer translocation system

Organism: Oryza brachyantha
Source: MapMan bin assignment (PLAZA 5.0)

Protein translocation > peroxisome > importomer translocation system > cargo-receptor system (2):
- LOC102702587 (peroxisome biogenesis protein 5)
- LOC102707371 (peroxisome biogenesis protein 7)

Protein translocation > peroxisome > importomer translocation system > cargo-receptor docking complex (5):
OB05G10110, LOC102701710, OB07G12520, LOC102708003, LOC102718840

Protein translocation > peroxisome > importomer translocation system > receptor monoubiquitination system (4):
LOC102700142, LOC102701332, LOC102717466, LOC102713623

Protein translocation > peroxisome > importomer translocation system > receptor polyubiquitination system (2):
LOC102718650, OB07G27420

Protein translocation > peroxisome > importomer translocation system > receptor export system (3):
- LOC102705838 (peroxisome biogenesis protein 1)
- LOC102709571 (protein APEM9)
- OB04G32330

Identifier: 23.4.1
Parent bin: Protein translocation > peroxisome
Child terms with annotated genes: Protein translocation > peroxisome > importomer translocation system > cargo-receptor system (2); Protein translocation > peroxisome > importomer translocation system > cargo-receptor docking complex (5); Protein translocation > peroxisome > importomer translocation system > receptor monoubiquitination system (4); Protein translocation > peroxisome > importomer translocation system > receptor polyubiquitination system (2); Protein translocation > peroxisome > importomer translocation system > receptor export system (3)
